Pyrimidine metabolism in Mycoplasma meleagridis ATCC 25294
Subsystem of EMBL GEMs Mycoplasma meleagridis ATCC 25294, a genome-scale metabolic model of Mycoplasma meleagridis ATCC 25294. It holds 3 reactions and 1 gene.
The model file names no subsystems; reactions are grouped by the subsystem or pathway that their identifiers have in BiGG, VMH, KEGG or MetaCyc, so a group may be only a fragment of its pathway.

1. DCMP deaminase (DCMPDA), EC 3.5.4.12
   DCMP + H+ + H2O <-> DUMP + Ammonium  (cytosol)

2. Thymidylate synthase (FAD dependent) (TMDS3), EC 2.1.1.148
   DUMP + H+ + 5,10-Methylenetetrahydrofolate + NADPH -> DTMP + NADP+ + 5,6,7,8-Tetrahydrofolate  (cytosol)

3. Pyrimidine-nucleoside phosphorylase (cytosine) (PYNP1), EC 2.4.2.2
   Cytosine + Alpha-D-Ribose 1-phosphate -> Cytidine + Phosphate  (cytosol)
   Genes: WP_046096850.1